EMBL GEMs Thermosulfurimonas dismutans S95: Folate Metabolism
Organism: Thermosulfurimonas dismutans S95
8 reactions and 5 genes.
The model file names no subsystems; reactions are grouped by the subsystem or pathway that their identifiers have in BiGG, VMH, KEGG or MetaCyc, so a group may be only a fragment of its pathway.

- ATP + Formate + 5,6,7,8-Tetrahydrofolate → 10-Formyltetrahydrofolate + ADP + Phosphate in the cytosol. Formate-tetrahydrofolate ligase (EC 6.3.4.3), encoded by WP_068669935.1.
- H2O + 5,10-Methenyltetrahydrofolate ⇌ 10-Formyltetrahydrofolate + H+ in the cytosol. Methenyltetrahydrofolate cyclohydrolase (EC 3.5.4.9), encoded by WP_068669935.1 or WP_068669937.1.
- Glycolaldehyde + H2O + Nicotinamide adenine dinucleotide → Glycolate + 2 H+ + Nicotinamide adenine dinucleotide - reduced in the cytosol. Glycolaldehyde dehydrogenase (EC 1.2.1.21), no gene assigned.
- ATP + 2 Amino 4 hydroxy 6 hydroxymethyl 7 8 dihydropteridine → AMP + H+ + 2 Amino 4 hydroxy 6 hydroxymethyl 7 8 dihydropteridine diphosphate in the cytosol. 2-amino-4-hydroxy-6-hydroxymethyldihydropteridine diphosphokinase, encoded by WP_068670502.1.
- 4-Aminobenzoate + 2 Amino 4 hydroxy 6 hydroxymethyl 7 8 dihydropteridine diphosphate → Dihydropteroate + Diphosphate in the cytosol. Dihydropteroate synthase (EC 2.5.1.15), encoded by WP_068669610.1.
- 5,10-Methylenetetrahydrofolate + Nicotinamide adenine dinucleotide phosphate ⇌ 5,10-Methenyltetrahydrofolate + Nicotinamide adenine dinucleotide phosphate - reduced in the cytosol. Methylenetetrahydrofolate dehydrogenase (NADP) (EC 1.5.1.5), encoded by WP_068669937.1.
- 5,10-Methylenetetrahydrofolate + Nicotinamide adenine dinucleotide → 5,10-Methenyltetrahydrofolate + Nicotinamide adenine dinucleotide - reduced in the cytosol. Methylenetetrahydrofolate dehydrogenase  NAD (EC 1.5.1.15), no gene assigned.
- 2 H+ + 5,10-Methylenetetrahydrofolate + Nicotinamide adenine dinucleotide phosphate - reduced → 5-Methyltetrahydrofolate + Nicotinamide adenine dinucleotide phosphate in the cytosol. 5 10 methylenetetrahydrofolatereductase  NADPH (EC 1.5.1.20), encoded by WP_068669951.1.